A KEGG organism pathway
Organism: Halobaculum magnesiiphilum (Prokaryotes > Archaea > Methanobacteriota > Halobaculum)
Genes are placed on KEGG's reference pathway by orthology. The organism may not use every step.

## Reaction sequence 1 (genes listed for only part of it)
(1) Tetrahydrofolate <=> 5,10-Methylenetetrahydrofolate. 5,10-Methylenetetrahydrofolate + Glycine + H2O <=> Tetrahydrofolate + L-Serine (R00945, EC 2.1.2.1). Catalysed by glycine hydroxymethyltransferase: K6T50_01780.
(2) 5,10-Methylenetetrahydrofolate <=> 5,10-Methenyltetrahydrofolate. 5,10-Methylenetetrahydrofolate + NADP+ <=> 5,10-Methenyltetrahydrofolate + NADPH (R01220, EC 1.5.1.5). Catalysed by methylenetetrahydrofolate dehydrogenase (NADP+) / methenyltetrahydrofolate cyclohydrolase: K6T50_01775.
(3) 5,10-Methenyltetrahydrofolate <=> 10-Formyltetrahydrofolate. 5,10-Methenyltetrahydrofolate + H2O <=> 10-Formyltetrahydrofolate + H+ (R01655, EC 3.5.4.9). Catalysed by methylenetetrahydrofolate dehydrogenase (NADP+) / methenyltetrahydrofolate cyclohydrolase: K6T50_01775.
(4) 10-Formyltetrahydrofolate <=> Tetrahydrofolate. Reaction R00943. No gene is listed for this step.

## Reaction sequence 2 (genes listed for only part of it)
(1) L-Methionine => S-Adenosyl-L-methionine. Orthophosphate + Diphosphate + S-Adenosyl-L-methionine <=> ATP + L-Methionine + H2O (R00177, EC 2.5.1.6). Catalysed by S-adenosylmethionine synthetase: K6T50_04360.
(2) S-Adenosyl-L-methionine => S-Adenosyl-L-homocysteine. S-Adenosyl-L-methionine + DNA cytosine <=> S-Adenosyl-L-homocysteine + 5-Methylcytosine in DNA (R04858, EC 2.1.1.37). Catalysed by DNA (cytosine-5)-methyltransferase 1: K6T50_18300.
(3) S-Adenosyl-L-homocysteine => L-Homocysteine. S-Adenosyl-L-homocysteine + H2O <=> Adenosine + L-Homocysteine (R00192, EC 3.13.2.1). Catalysed by adenosylhomocysteinase: K6T50_09145.
(4) L-Serine + L-Homocysteine => L-Cystathionine. Reaction R01290. No gene is listed for this step.

## Further reactions
- L-Cystathionine => L-Cysteine. L-Cystathionine + H2O <=> L-Cysteine + Ammonia + 2-Oxobutanoate (R01001, EC 4.4.1.1). Catalysed by cystathionine gamma-lyase: K6T50_00235.
- Tetrahydrofolate <=> 5,10-Methylenetetrahydrofolate. [Protein]-S8-aminomethyldihydrolipoyllysine + Tetrahydrofolate <=> Dihydrolipoylprotein + 5,10-Methylenetetrahydrofolate + Ammonia (R04125, EC 2.1.2.10). Catalysed by glycine cleavage system T protein (aminomethyltransferase): K6T50_12095, gcvT (K6T50_12785).
- 5,10-Methylenetetrahydrofolate <=> Dihydrofolate. dUMP + 5,10-Methylenetetrahydrofolate <=> Dihydrofolate + dTMP (R02101, EC 2.1.1.45). Catalysed by thymidylate synthase: thyA (K6T50_02725).
- Dihydrofolate <=> Tetrahydrofolate. Tetrahydrofolate + NAD+ <=> Dihydrofolate + NADH + H+ (R00936, EC 1.5.1.3). Catalysed by dihydrofolate reductase: K6T50_02730, K6T50_04985, K6T50_15555.
- Dihydrofolate <=> Tetrahydrofolate. Tetrahydrofolate + NADP+ <=> Dihydrofolate + NADPH + H+ (R00939, EC 1.5.1.3). Catalysed by dihydrofolate reductase: K6T50_02730, K6T50_04985, K6T50_15555.
- 5,10-Methenyltetrahydrofolate => Folinic acid. Folinic acid <=> 5,10-Methenyltetrahydrofolate + H2O (R02300, EC 2.1.2.10). Catalysed by glycine cleavage system T protein (aminomethyltransferase): K6T50_12095, gcvT.
- Folinic acid => 5,10-Methenyltetrahydrofolate. ATP + Folinic acid + H+ <=> ADP + Orthophosphate + 5,10-Methenyltetrahydrofolate (R02301, EC 6.3.3.2). Catalysed by 5-formyltetrahydrofolate cyclo-ligase: K6T50_09365.
- 5,10-Methenyltetrahydrofolate => Tetrahydrofolate. 5'-Phosphoribosylglycinamide + 5,10-Methenyltetrahydrofolate + H2O <=> 5'-Phosphoribosyl-N-formylglycinamide + Tetrahydrofolate (R04326, EC 2.1.2.2). Catalysed by phosphoribosylglycinamide/phosphoribosylaminoimidazolecarboxamide formyltransferase: purH (K6T50_00350).
- 10-Formyltetrahydrofolate => Tetrahydrofolate. 10-Formyltetrahydrofolate + H2O <=> Formate + Tetrahydrofolate (R00944, EC 3.5.1.10). Catalysed by formyltetrahydrofolate deformylase: K6T50_07195.
- 10-Formyltetrahydrofolate <=> Tetrahydrofolate. 10-Formyltetrahydrofolate + 5'-Phosphoribosylglycinamide <=> Tetrahydrofolate + 5'-Phosphoribosyl-N-formylglycinamide (R04325, EC 2.1.2.2). Catalysed by phosphoribosylglycinamide/phosphoribosylaminoimidazolecarboxamide formyltransferase: purH.
- 10-Formyltetrahydrofolate <=> Tetrahydrofolate. 10-Formyltetrahydrofolate + 1-(5'-Phosphoribosyl)-5-amino-4-imidazolecarboxamide <=> Tetrahydrofolate + 1-(5'-Phosphoribosyl)-5-formamido-4-imidazolecarboxamide (R04560, EC 2.1.2.3). Catalysed by phosphoribosylglycinamide/phosphoribosylaminoimidazolecarboxamide formyltransferase: purH.
- Folate => Tetrahydrofolate. Tetrahydrofolate + 2 NAD+ <=> Folate + 2 NADH + 2 H+ (R00937, EC 1.5.1.3). Catalysed by dihydrofolate reductase: K6T50_02730, K6T50_04985, K6T50_15555.
- Folate => Tetrahydrofolate. Tetrahydrofolate + 2 NADP+ <=> Folate + 2 NADPH + 2 H+ (R00940, EC 1.5.1.3). Catalysed by dihydrofolate reductase: K6T50_02730, K6T50_04985, K6T50_15555.
- Folate <=> Dihydrofolate. Dihydrofolate + NAD+ <=> Folate + NADH + H+ (R02235, EC 1.5.1.3). Catalysed by dihydrofolate reductase: K6T50_02730, K6T50_04985, K6T50_15555.
- Folate <=> Dihydrofolate. Dihydrofolate + NADP+ <=> Folate + NADPH + H+ (R02236, EC 1.5.1.3). Catalysed by dihydrofolate reductase: K6T50_02730, K6T50_04985, K6T50_15555.

## Other genes on the map
- gcvPA (K6T50_12805): aminomethyl-transferring glycine dehydrogenase subunit GcvPA [K00282; EC 1.4.4.2]
- gcvPB (K6T50_12810): aminomethyl-transferring glycine dehydrogenase subunit GcvPB [K00283; EC 1.4.4.2]
- lpdA (K6T50_08150): dihydrolipoyl dehydrogenase [K00382; EC 1.8.1.4]
- gcvH (K6T50_12790): glycine cleavage system protein GcvH [K02437]

The pathway described above: One carbon pool by folate - Halobaculum magnesiiphilum
KEGG pathway hmp00670
Class: Metabolism > Metabolism of cofactors and vitamins

## Modules complete in this genome
- Glycine cleavage system (M00621)
